Organism: Roseovarius lutimaris. Proteins placed by automatic annotation (unreviewed entries).

Sub-pathway: 3-deoxy-D-manno-octulosonate from D-ribulose 5-phosphate
Step 2 of 3: 3-deoxy-8-phosphooctulonate synthase (EC 2.5.1.55). Genes: kdsA (SAMN04487859_12034, A0A1I5FI93)
  D-arabinose 5-phosphate + phosphoenolpyruvate + H2O = 3-deoxy-alpha-D-manno-2-octulosonate-8-phosphate + phosphate [RHEA:14053]

Pathway: 3-deoxy-D-manno-octulosonate biosynthesis (carbohydrate biosynthesis) in Roseovarius lutimaris.
